Methionine Biosynthesis (SMP0392637, PW402312)

Organism: Escherichia coli (strain K12)
Category: Metabolite Pathway / Metabolic
Propagated by homology from SMP0000834

Summary:
This pathway shows the biosynthesis of methionine, which is an energy-costly process. Lysine biosynthesis produces L-Aspartate-semialdehyde, which later on is catalyzed to L-homoserine by bifunctional aspartokinase (also named homoserine dehydrogenase) 1 and 2. Homoserine is then activated by O-succinylation to form O-succinyl-L-homoserine via homoserine O-succinyltransferase (metA). Combining with L-cysteine, O-succinyl-L-homoserine form L-cystathionine and succinic acid by cystathionine gamma-synthase (metB). Cleavage of L-cystathionine by cystathionine beta-lyase (metC) or Protein MalY(as ) generates two small molecules: homocysteine and 2-aminoprop-2-enoate. Methionine synthase(MetH) or 5-methyltetrahydropteroyltriglutamate--homocysteine methyltransferase(MetE) will catalyzehomocysteine to form the final product: methionine. In E.coli, MetH can only function with existence of cobalamin (Vitamin B12), which can be available in the guy; without cobalamin, MetE will not be repressed so that it will catalyze the methionine. Methionine can be transported out of cell (into periplasmic space) by leucine efflux transporter.

Compounds and other labels in the diagram:
2-aminoprop-2-enoate; Coenzyme A; Homocysteine; Hydrogen Ion; L-Aspartate-semialdehyde; L-Cystathionine; L-Cysteine; L-Homoserine; L-Methionine;  N5-methyl--tetrahydropteroyl tri-L-glutamate; NADP; NADPH; O-succinyl-L-homoserine; S-Methylmethionine; Succinic acid; Succinyl-CoA; Tetrahydropteroyltri-L-glutamate

References:
PMID 12081978, PMID 7473063, PMID 1630901, PMID 8905232, PMID 9278503, PMID 16738553